A KEGG organism pathway
Organism: Alkalihalobacillus sp. LMS39 (Prokaryotes > Bacteria > Bacilli > Alkalihalobacillus)
Projected from a reference pathway through KEGG orthologs, so not all of it need apply to this organism.

## Reactions
- D-Fructose 6-phosphate <=> D-Mannose 6-phosphate. D-Mannose 6-phosphate <=> D-Fructose 6-phosphate (R00772, EC 5.3.1.8). Catalysed by mannose-6-phosphate isomerase: manA (MM271_17895).
- D-Fructose => D-Fructose 6-phosphate. ATP + D-Fructose <=> ADP + D-Fructose 6-phosphate (R00760, EC 2.7.1.4). Catalysed by fructokinase: MM271_04195.
- D-Fructose 6-phosphate => D-Fructose 1,6-bisphosphate. ATP + D-Fructose 6-phosphate <=> ADP + D-Fructose 1,6-bisphosphate (R00756, EC 2.7.1.11). Catalysed by 6-phosphofructokinase 1: pfkA (MM271_19870).
- D-Fructose 1,6-bisphosphate => D-Fructose 6-phosphate. D-Fructose 1,6-bisphosphate + H2O <=> D-Fructose 6-phosphate + Orthophosphate (R00762, EC 3.1.3.11). Catalysed by fructose-1,6-bisphosphatase II: glpX (MM271_22815).
- D-Fructose 1,6-bisphosphate <=> D-Glyceraldehyde 3-phosphate. D-Fructose 1,6-bisphosphate <=> Glycerone phosphate + D-Glyceraldehyde 3-phosphate (R01068, EC 4.1.2.13). Catalysed by fructose-bisphosphate aldolase, class II: MM271_22830.
- D-Glyceraldehyde 3-phosphate <=> Glycerone phosphate (R01015, EC 5.3.1.1). Catalysed by triosephosphate isomerase (TIM): tpiA (MM271_21565).
- D-Fructose 1-phosphate <=> Glycerone phosphate + D-Glyceraldehyde (R02568, EC 4.1.2.13). Catalysed by fructose-bisphosphate aldolase, class II: MM271_22830.
- D-Fructose 1-phosphate => D-Fructose 1,6-bisphosphate. ATP + D-Fructose 1-phosphate <=> ADP + D-Fructose 1,6-bisphosphate (R13203, EC 2.7.1.56). Catalysed by 1-phosphofructokinase: pfkB (MM271_20250).
- D-Fructose => D-Fructose 1-phosphate. Protein N(pi)-phospho-L-histidine + D-Fructose <=> Protein histidine + D-Fructose 1-phosphate (R03232, EC 2.7.1.202). Catalysed by fructose PTS system EIIBC or EIIC component: MM271_20245.
- 1,4-beta-D-Mannan => D-Mannose. 1,4-beta-D-Mannan + (n-1) H2O <=> n D-Mannose (R01332, EC 3.2.1.78). Catalysed by mannan endo-1,4-beta-mannosidase: MM271_09780.
- L-Rhamnose <=> L-Rhamnulose (R02437, EC 5.3.1.14). Catalysed by L-rhamnose isomerase: rhaA (MM271_04750).
- L-Rhamnulose => L-Rhamnulose 1-phosphate. ATP + L-Rhamnulose <=> ADP + L-Rhamnulose 1-phosphate (R03014, EC 2.7.1.5). Catalysed by rhamnulokinase: rhaB (MM271_04745).
- alpha-D-Glucose <=> D-Fructose (R00878, EC 5.3.1.5). Catalysed by xylose isomerase: xylA (MM271_02280).
- D-Sorbitol => alpha-D-Glucose. D-Sorbitol + Oxygen <=> alpha-D-Glucose + Hydrogen peroxide (R11620, EC 1.1.3.41). Catalysed by alditol oxidase: MM271_23545.
- D-Allose 6-phosphate <=> D-Allulose 6-phosphate (R09030, EC 5.3.1.6). Catalysed by ribose 5-phosphate isomerase B: rpiB (MM271_22720).
- D-Mannitol 1-phosphate <=> D-Fructose 6-phosphate. D-Mannitol 1-phosphate + NAD+ <=> D-Fructose 6-phosphate + NADH + H+ (R00758, EC 1.1.1.17). Catalysed by mannitol-1-phosphate 5-dehydrogenase: MM271_21435.
- Mannitol => D-Mannitol 1-phosphate. Protein N(pi)-phospho-L-histidine + Mannitol <=> Protein histidine + D-Mannitol 1-phosphate (R02704, EC 2.7.1.197). Catalysed by mannitol PTS system EIIA component: MM271_21440; mannitol PTS system EIICBA or EIICB component: MM271_21450.

This pathway is Fructose and mannose metabolism - Alkalihalobacillus sp. LMS39.
KEGG pathway alkl00051
Class: Metabolism > Carbohydrate metabolism
